# Aminoacyl-tRNA biosynthesis - Liquorilactobacillus mali
KEGG pathway lmal00970
Organism: Liquorilactobacillus mali (Prokaryotes > Bacteria > Bacilli > Liquorilactobacillus)
Projected from a reference pathway through KEGG orthologs, so not all of it need apply to this organism.
Only part of this genome's gene assignments is listed here.
Class: Genetic Information Processing > Translation

Reactions
* L-Tyrosine => L-Tyrosyl-tRNA(Tyr). ATP + L-Tyrosine + tRNA(Tyr) <=> AMP + Diphosphate + L-Tyrosyl-tRNA(Tyr) (R02918, EC 6.1.1.1). Catalysed by tyrosyl-tRNA synthetase: LM596_02440.
* L-Alanine => L-Alanyl-tRNA. ATP + L-Alanine + tRNA(Ala) <=> AMP + Diphosphate + L-Alanyl-tRNA (R03038, EC 6.1.1.7). Catalysed by alanyl-tRNA synthetase: alaS (LM596_03930).
* L-Arginine => L-Arginyl-tRNA(Arg). ATP + L-Arginine + tRNA(Arg) <=> AMP + Diphosphate + L-Arginyl-tRNA(Arg) (R03646, EC 6.1.1.19). Catalysed by arginyl-tRNA synthetase: LM596_03790.
* L-Asparagine => L-Asparaginyl-tRNA(Asn). ATP + L-Asparagine + tRNA(Asn) <=> AMP + Diphosphate + L-Asparaginyl-tRNA(Asn) (R03648, EC 6.1.1.22). Catalysed by asparaginyl-tRNA synthetase: asnS (LM596_05075).
* L-Asparaginyl-tRNA(Asn) => L-Aspartyl-tRNA(Asn). L-Asparaginyl-tRNA(Asn) + L-Glutamate + Orthophosphate + ADP <=> L-Aspartyl-tRNA(Asn) + L-Glutamine + ATP + H2O (R04212, EC 6.3.5.6). Catalysed by aspartyl-tRNA(Asn)/glutamyl-tRNA(Gln) amidotransferase subunit A: gatA (LM596_02085); aspartyl-tRNA(Asn)/glutamyl-tRNA(Gln) amidotransferase subunit B: gatB (LM596_02090); aspartyl-tRNA(Asn)/glutamyl-tRNA(Gln) amidotransferase subunit C: gatC (LM596_02080).
* L-Cysteine => L-Cysteinyl-tRNA(Cys). ATP + L-Cysteine + tRNA(Cys) <=> AMP + Diphosphate + L-Cysteinyl-tRNA(Cys) (R03650, EC 6.1.1.16). Catalysed by cysteinyl-tRNA synthetase: LM596_02935.
* L-Glutamate => L-Glutamyl-tRNA(Gln). ATP + L-Glutamate + tRNA(Gln) <=> AMP + Diphosphate + L-Glutamyl-tRNA(Gln) (R03651, EC 6.1.1.24). Catalysed by nondiscriminating glutamyl-tRNA synthetase: LM596_02930.
* Glutaminyl-tRNA => L-Glutamyl-tRNA(Gln). Glutaminyl-tRNA + L-Glutamate + Orthophosphate + ADP <=> L-Glutamyl-tRNA(Gln) + L-Glutamine + ATP + H2O (R03905, EC 6.3.5.7). Catalysed by aspartyl-tRNA(Asn)/glutamyl-tRNA(Gln) amidotransferase subunit A: gatA; aspartyl-tRNA(Asn)/glutamyl-tRNA(Gln) amidotransferase subunit B: gatB; aspartyl-tRNA(Asn)/glutamyl-tRNA(Gln) amidotransferase subunit C: gatC.
* Glycine => Glycyl-tRNA(Gly). ATP + Glycine + tRNA(Gly) <=> AMP + Diphosphate + Glycyl-tRNA(Gly) (R03654, EC 6.1.1.14). Catalysed by glycyl-tRNA synthetase alpha chain: glyQ (LM596_06455); glycyl-tRNA synthetase beta chain: LM596_06450.
* L-Histidine => L-Histidyl-tRNA(His). ATP + L-Histidine + tRNA(His) <=> AMP + Diphosphate + L-Histidyl-tRNA(His) (R03655, EC 6.1.1.21). Catalysed by histidyl-tRNA synthetase: LM596_06520.
* L-Isoleucine => L-Isoleucyl-tRNA(Ile). ATP + L-Isoleucine + tRNA(Ile) <=> AMP + Diphosphate + L-Isoleucyl-tRNA(Ile) (R03656, EC 6.1.1.5). Catalysed by isoleucyl-tRNA synthetase: ileS (LM596_07345).
* L-Leucine => L-Leucyl-tRNA. ATP + L-Leucine + tRNA(Leu) <=> AMP + Diphosphate + L-Leucyl-tRNA (R03657, EC 6.1.1.4). Catalysed by leucyl-tRNA synthetase: LM596_08225.
* L-Lysine => L-Lysyl-tRNA. ATP + L-Lysine + tRNA(Lys) <=> AMP + Diphosphate + L-Lysyl-tRNA (R03658, EC 6.1.1.6). Catalysed by lysyl-tRNA synthetase, class II: lysS (LM596_02775).
* L-Methionine => L-Methionyl-tRNA. ATP + L-Methionine + tRNA(Met) <=> AMP + Diphosphate + L-Methionyl-tRNA (R03659, EC 6.1.1.10). Catalysed by methionyl-tRNA synthetase: metG (LM596_02500).
* L-Methionyl-tRNA + 10-Formyltetrahydrofolate <=> Tetrahydrofolate + N-Formylmethionyl-tRNA (R03940, EC 2.1.2.9). Catalysed by methionyl-tRNA formyltransferase: LM596_07830.
* L-Phenylalanine => L-Phenylalanyl-tRNA(Phe). ATP + L-Phenylalanine + tRNA(Phe) <=> AMP + Diphosphate + L-Phenylalanyl-tRNA(Phe) (R03660, EC 6.1.1.20). Catalysed by phenylalanyl-tRNA synthetase alpha chain: pheS (LM596_05115); phenylalanyl-tRNA synthetase beta chain: LM596_05120.
* L-Proline => L-Prolyl-tRNA(Pro). ATP + L-Proline + tRNA(Pro) <=> AMP + Diphosphate + L-Prolyl-tRNA(Pro) (R03661, EC 6.1.1.15). Catalysed by prolyl-tRNA synthetase: LM596_06655.
* L-Serine => L-Seryl-tRNA(Ser). ATP + L-Serine + tRNA(Ser) <=> AMP + Diphosphate + L-Seryl-tRNA(Ser) (R03662, EC 6.1.1.11). Catalysed by seryl-tRNA synthetase: serS (LM596_01635).
* L-Threonine => L-Threonyl-tRNA(Thr). ATP + L-Threonine + tRNA(Thr) <=> AMP + Diphosphate + L-Threonyl-tRNA(Thr) (R03663, EC 6.1.1.3). Catalysed by threonyl-tRNA synthetase: thrS (LM596_08070).
* L-Tryptophan => L-Tryptophanyl-tRNA(Trp). ATP + L-Tryptophan + tRNA(Trp) <=> AMP + Diphosphate + L-Tryptophanyl-tRNA(Trp) (R03664, EC 6.1.1.2). Catalysed by tryptophanyl-tRNA synthetase: trpS (LM596_02475).
* L-Valine => L-Valyl-tRNA(Val). ATP + L-Valine + tRNA(Val) <=> AMP + Diphosphate + L-Valyl-tRNA(Val) (R03665, EC 6.1.1.9). Catalysed by valyl-tRNA synthetase: LM596_04900.
* L-Aspartate => L-Aspartyl-tRNA(Asp). tRNA(Asp) + L-Aspartate + ATP <=> L-Aspartyl-tRNA(Asp) + Diphosphate + AMP (R05577, EC 6.1.1.12). Catalysed by aspartyl-tRNA synthetase: aspS (LM596_06515).
* L-Glutamate => L-Glutamyl-tRNA(Glu). tRNA(Glu) + L-Glutamate + ATP <=> L-Glutamyl-tRNA(Glu) + Diphosphate + AMP (R05578, EC 6.1.1.24). Catalysed by nondiscriminating glutamyl-tRNA synthetase: LM596_02930.
* L-Serine => L-Seryl-tRNA(Sec). ATP + L-Serine + tRNA(Sec) <=> AMP + Diphosphate + L-Seryl-tRNA(Sec) (R08218, EC 6.1.1.11). Catalysed by seryl-tRNA synthetase: serS.

Other genes on the map
* LM596_04055: tRNA-Gln [K14223]
* LM596_08245: tRNA-Glu [K14224]
* LM596_09055: tRNA-Glu [K14224]
* LM596_09030: tRNA-Trp [K14235]
* LM596_09035: tRNA-Tyr [K14236]
